Alternate Carbon Metabolism in Salinispira pacifica L21 RPul D2
Subsystem of EMBL GEMs Salinispira pacifica L21 RPul D2, a genome-scale metabolic model of Salinispira pacifica L21 RPul D2. It holds 69 reactions and 67 genes.
The model file names no subsystems; reactions are grouped by the subsystem or pathway that their identifiers have in BiGG, VMH, KEGG or MetaCyc, so a group may be only a fragment of its pathway.

- D-Ribulose 5-phosphate <-> D-Arabinose 5-phosphate in the cytosol. Arabinose-5-phosphate isomerase (EC 5.3.1.13), no gene assigned.
- 1,4-alpha-D-glucan -> Maltohexaose in the cytosol. Alpha-amylase, encoded by WP_081719704.1.
- Maltose + Maltohexaose -> D-Glucose + Maltoheptaose in the cytosol. Amylomaltase (maltohexaose) (EC 2.4.1.25), encoded by WP_024266551.1.
- D-Glucose <-> D-Fructose in the cytosol. Xylose isomerase (EC 5.3.1.5), encoded by WP_024268780.1.
- ATP + D-Fructose -> ADP + D-Fructose 6-phosphate + H+ in the cytosol. Hexokinase (D-fructose:ATP) (EC 2.7.1.4), encoded by WP_024267084.1 or WP_024267090.1.
- D-Mannose 6-phosphate <-> D-Fructose 6-phosphate in the cytosol. Mannose-6-phosphate isomerase (EC 5.3.1.8), encoded by WP_024268698.1 or WP_024269384.1 or WP_024269432.1 or WP_024269664.1.
- H2O + Maltoheptaose -> D-Glucose + Maltohexaose in the cytosol. Maltodextrin glucosidase (maltoheptaose) (EC 3.2.1.20), encoded by WP_024266487.1 or WP_024268610.1.
- H2O + Maltohexaose -> D-Glucose + Maltopentaose in the cytosol. Maltodextrin glucosidase (maltohexaose) (EC 3.2.1.20), encoded by WP_024266487.1 or WP_024268610.1.
- Maltose + Maltopentaose -> D-Glucose + Maltohexaose in the cytosol. Amylomaltase (maltopentaose) (EC 2.4.1.25), encoded by WP_024266551.1.
- H2O + Maltopentaose -> D-Glucose + Maltotetraose in the cytosol. Maltodextrin glucosidase (maltopentaose) (EC 3.2.1.74), encoded by WP_024266487.1 or WP_024268610.1.
- Maltose + Maltotetraose -> D-Glucose + Maltopentaose in the cytosol. Amylomaltase (maltotetraose) (EC 2.4.1.25), encoded by WP_024266551.1.
- H2O + Maltotetraose -> D-Glucose + Maltotriose in the cytosol. Maltodextrin glucosidase (maltotetraose), encoded by WP_024266487.1 or WP_024268610.1 or WP_081719568.1.
- Maltose + Maltotriose -> D-Glucose + Maltotetraose in the cytosol. Amylomaltase (maltotriose) (EC 2.4.1.25), encoded by WP_024266551.1.
- H2O + Maltotriose -> D-Glucose + Maltose in the cytosol. Maltodextrin glucosidase (maltotriose) (EC 3.2.1.20), encoded by WP_024266487.1 or WP_024268610.1 or WP_081719568.1.
- Trehalose <-> Maltose in the cytosol. Maltose trehalose isomerase (EC 5.4.99.16), encoded by WP_024269189.1.
- 1,4-alpha-D-glucan -> Maltohexaose in the periplasm. Alpha-amylase (periplasm), encoded by WP_081719717.1.
- N-acetylmuramate 6-phosphate + H2O -> N-Acetyl-D-glucosamine 6-phosphate + D-Lactate in the cytosol. N-acetylmuramate 6-phosphate hydrolase (EC 4.2.1.126), no gene assigned.
- N-Acetyl-D-glucosamine 6-phosphate + H2O -> Acetate + D-Glucosamine 6-phosphate in the cytosol. N-acetylglucosamine-6-phosphate deacetylase (EC 3.5.1.25), encoded by WP_024268884.1.
- D-Glucosamine 6-phosphate + H2O -> D-Fructose 6-phosphate + Ammonium in the cytosol. Glucosamine-6-phosphate deaminase (EC 3.5.99.6), encoded by WP_041403014.1.
- N-Acetyl-D-mannosamine 6-phosphate <-> N-Acetyl-D-glucosamine 6-phosphate in the cytosol. N-acetylmannosamine 6-phosphate epimerase (EC 5.1.3.9), no gene assigned.
- D-Glyceraldehyde + H+ + NADH <-> Glycerol + NAD+ in the cytosol. Alcohol dehydrogenase (glycerol) (EC 1.1.1.72), encoded by WP_024269148.1 or WP_081719371.1.
- ATP + Glycerol -> ADP + Glycerol 3-phosphate + H+ in the cytosol. Glycerol kinase (EC 2.7.1.30), encoded by WP_024266975.1.
- Glycerol 3-phosphate + NADP+ <-> Dihydroxyacetone phosphate + H+ + NADPH in the cytosol. Glycerol-3-phosphate dehydrogenase (NADP) (EC 1.1.1.94), encoded by WP_024266673.1.
- NAD+ + Butanol <-> Butanal + H+ + NADH in the cytosol. Alcohol dehydrogenase (butanol) (EC 1.1.1, 1.1.1.-), encoded by WP_024266905.1 or WP_081719371.1.
- H2O + NAD+ + Phenylacetaldehyde <-> 2 H+ + NADH + Phenylacetic acid in the cytosol. Aldehyde dehydrogenase (phenylacetaldehyde, NAD) (EC 1.2.1.5), encoded by WP_024269030.1.
- N-Acetyl-D-mannosamine + ATP -> N-Acetyl-D-mannosamine 6-phosphate + ADP + H+ in the cytosol. N-acetyl-D-mannosamine kinase (EC 2.7.1.60), encoded by WP_024269525.1.
- D Arabinose <-> D-Ribulose in the cytosol. L-fucose isomerase (EC 5.3.1.3), encoded by WP_081719544.1.
- L-Arginine + H2O -> L-Citrulline + Ammonium in the cytosol. Arginine deiminase (EC 3.5.3.6), encoded by WP_024266549.1 or WP_024267360.1.
- H2O + Cyclic diguanosine monophosphate -> H+ + 5-Phosphoguanylyl(3->5)guanosine in the cytosol. 3,5-cyclic-nucleotide phosphodiesterase, encoded by WP_024266793.1 or WP_024266826.1 or WP_024268045.1 or WP_024268080.1 or WP_041401308.1 or WP_041401486.1 or WP_081719532.1.
- Diacetylchitobiose-6-phosphate + H2O -> N-Acetyl-D-glucosamine + N-Acetyl-D-glucosamine 6-phosphate in the cytosol. Diacetylchitobiose-6-phosphate hydrolase, no gene assigned.
- 2-Dehydro-3-deoxy-D-gluconate + ATP -> 2-Dehydro-3-deoxy-D-gluconate 6-phosphate + ADP + H+ in the cytosol. 2-dehydro-3-deoxygluconokinase (EC 2.7.1.45), no gene assigned.
- ATP + Deoxyribose -> 2-Deoxy-D-ribose 5-phosphate + ADP + H+ in the cytosol. Deoxyribokinase (EC 2.7.1.15), encoded by WP_024267831.1.
- 2-Deoxy-D-ribose 5-phosphate -> Acetaldehyde + Glyceraldehyde 3-phosphate in the cytosol. Deoxyribose-phosphate aldolase (EC 4.1.2.4), encoded by WP_024267492.1.
- Acetaldehyde + H2O + NAD+ -> Acetate + 2 H+ + NADH in the cytosol. Aldehyde dehydrogenase (acetaldehyde, NAD) (EC 1.2.1.5), encoded by WP_024269030.1 or WP_041401638.1.
- H2O + Sucrose 6-phosphate -> D-Fructose + D-Glucose 6-phosphate in the cytosol. Beta-fructofuranosidase (EC 3.2.1.26), encoded by WP_024268340.1.
- D-Glucose 1-phosphate <-> D-Glucose 6-phosphate in the cytosol. Phosphoglucomutase (EC 5.4.2.5), encoded by WP_024268251.1 or WP_053335655.1.
- D-Glucose 6-phosphate + UDPglucose -> H+ + Alpha,alpha'-Trehalose 6-phosphate + UDP in the cytosol. Alpha,alpha-trehalose-phosphate synthase (UDP-forming) (EC 2.4.1.15), no gene assigned.
- H2O + Alpha,alpha'-Trehalose 6-phosphate -> D-Glucose 6-phosphate + D-Glucose in the cytosol. Trehalose-6-phosphate hydrolase (EC 3.2.1.93), encoded by WP_024268610.1 or WP_041403051.1.
- Alpha-D-Galactose 1-phosphate + H2O -> D-Galactose + Phosphate in the periplasm. D-galactose 1-phosphatase (EC 3.1.3.94), encoded by WP_024267546.1.
- H2O + Melibiose -> D-Galactose + D-Glucose in the cytosol. A-galactosidase (melibiose) (EC 3.2.1.22), encoded by WP_024266487.1 or WP_024268607.1 or WP_024269056.1.
- ATP + D-Galactose <-> ADP + Alpha-D-Galactose 1-phosphate + H+ in the cytosol. Galactokinase (EC 2.7.1.6), encoded by WP_024267707.1.
- Alpha-D-Galactose 1-phosphate + UDPglucose <-> D-Glucose 1-phosphate + UDPgalactose in the cytosol. UDPglucose--hexose-1-phosphate uridylyltransferase (EC 2.7.7.12), no gene assigned.
- UDPglucose <-> UDPgalactose in the cytosol. UDPglucose 4-epimerase (EC 5.1.3.2), encoded by WP_024266599.1 or WP_053335736.1 or WP_081719387.1.
- H+ + Hydroxypyruvate + NADH -> (R)-Glycerate + NAD+ in the cytosol. Hydroxypyruvate reductase (NADH) (EC 1.1.1.81), encoded by WP_024268718.1 or WP_024269142.1 or WP_041401258.1 or WP_053335555.1.
- H+ + Hydroxypyruvate + NADPH -> (R)-Glycerate + NADP+ in the cytosol. Hydroxypyruvate reductase (NADPH) (EC 1.1.1.81), encoded by WP_053335555.1.
- Myo-Inositol + NADP+ <-> H+ + NADPH + 2-Inosose in the cytosol. Ketoinositol reductase, encoded by WP_041401679.1.
- H2O + Lactose -> D-Galactose + D-Glucose in the cytosol. B-galactosidase (EC 3.2.1.23), encoded by WP_024269009.1.
- H2O + Lactose -> D-Galactose + D-Glucose in the periplasm. B-galactosidase (EC 3.2.1.23), encoded by WP_024267410.1.
- H2O + L-Lactaldehyde + NAD+ -> 2 H+ + L-Lactate + NADH in the cytosol. Lactaldehyde dehydrogenase (EC 1.2.1.22), encoded by WP_024266905.1.
- H+ + L-Lactaldehyde + NADH <-> (S)-Propane-1,2-diol + NAD+ in the cytosol. Lacaldehyde reductase (S-propane-1,2-diol forming) (EC 1.1.1.77), encoded by WP_024269148.1 or WP_041401638.1.
- 2-Oxobutanoate + CoA -> Formate + Propanoyl-CoA in the cytosol. 2-Oxobutanoate formate lyase (EC 2.3.1.54), encoded by WP_024268294.1 or (WP_024268293.1 and WP_024268294.1).
- H2O + Oxaloacetate + Propanoyl-CoA -> 2-Methylcitrate + CoA + H+ in the cytosol. 2-methylcitrate synthase (EC 2.3.3.5), encoded by WP_024268376.1.
- 2-Methylcitrate -> Cis-2-Methylaconitate + H2O in the cytosol. 2-methylcitrate dehydratase (EC 4.2.1.79), no gene assigned.
- Cis-2-Methylaconitate + H2O <-> Methylisocitrate in the cytosol. 2-methylisocitrate dehydratase (EC 4.2.1.99), encoded by WP_041403334.1.
- Methylisocitrate <-> Pyruvate + Succinate in the cytosol. Methylisocitrate lyase (EC 4.1.3.30), no gene assigned.
- Succinyl-CoA + 3-Methylbutanoic acid <-> Succinate + Isovaleryl-CoA in the cytosol. 3-oxoacid CoA-transferase (Succinyl-CoA: 3-methylbutanoate), encoded by WP_024268263.1.
- 4-Methyl-2-oxopentanoate + CoA + Ferredoxin (oxidized form 4:2) <-> CO2 + H+ + Isovaleryl-CoA + Ferredoxin (reduced form 4:2) in the cytosol. 4-methyl-2-oxopentaoate dehydrogenase (ferredoxin), no gene assigned.
- 2-Oxobutanoate + CoA + Ferredoxin (oxidized form 4:2) <-> CO2 + H+ + Propanoyl-CoA + Ferredoxin (reduced form 4:2) in the cytosol. Pyruvate synthase, no gene assigned.
- Phosphate + Propanoyl-CoA -> CoA + Propanoyl phosphate in the cytosol. Phosphate acetyltransferase (EC 2.3.1.8), encoded by WP_024267455.1.
- ADP + Propanoyl phosphate <-> ATP + Propionate (n-C3:0) in the cytosol. Propionate kinase (EC 2.7.2.15), encoded by WP_041402939.1.
- ATP + CoA + Propionate (n-C3:0) -> ADP + Phosphate + Propanoyl-CoA in the cytosol. Acetate-CoA ligase (ADP-forming) (EC 6.2.1.13), no gene assigned.
- 2-Phosphoglycolate + H2O -> Glycolate + Phosphate in the cytosol. Phosphoglycolate phosphatase (EC 3.1.3.18), encoded by WP_024267674.1 or WP_081719642.1.
- D-Mannose 1-phosphate <-> D-Mannose 6-phosphate in the cytosol. Phosphomannomutase (EC 5.4.2.8), encoded by WP_024267589.1 or WP_024269384.1.
- H2O + D-Mannose 6-phosphate -> D-Mannose + Phosphate in the cytosol. Mannose 6-phosphate phosphatase, encoded by WP_024266503.1.
- ATP + D-Mannose -> ADP + H+ + D-Mannose 6-phosphate in the cytosol. Hexokinase (D-mannose:ATP) (EC 2.7.1.7), no gene assigned.
- ATP + D-Ribose -> ADP + H+ + Alpha-D-Ribose 5-phosphate in the cytosol. Ribokinase (EC 2.7.1.15), encoded by WP_024267831.1.
- H2O + Sucrose -> D-Fructose + D-Glucose in the cytosol. Sucrose hydrolyzing enzyme (EC 3.2.1.48), encoded by WP_024268340.1 or WP_024268610.1.
- D-Xylose <-> D-Xylulose in the cytosol. Xylose isomerase (EC 5.3.1.5), encoded by WP_024268780.1.
- ATP + D-Xylulose -> ADP + H+ + D-Xylulose 5-phosphate in the cytosol. Xylulokinase (EC 2.7.1.17), encoded by WP_024268015.1 or WP_024268781.1.